Pathway: Xylene degradation - Kitasatospora camelliae
KEGG pathway kcm00622
Organism: Kitasatospora camelliae (Prokaryotes > Bacteria > Actinomycetota > Kitasatospora)
The steps and any description are KEGG's general ones. This genome's genes are matched to them by orthology.
Only part of this genome's gene assignments is listed here.
Class: Metabolism > Xenobiotics biodegradation and metabolism

Reactions
  p-Tolualdehyde => Toluate. p-Tolualdehyde + NADP+ + H2O <=> Toluate + NADPH + H+ (R05289, EC 1.2.1.28). Catalysed by benzaldehyde dehydrogenase (NAD): ABWK59_10475.
  2-Methylbenzaldehyde => o-Toluate. 2-Methylbenzaldehyde + NADP+ + H2O <=> o-Toluate + NADPH + H+ (R05663, EC 1.2.1.28). Catalysed by benzaldehyde dehydrogenase (NAD): ABWK59_10475.
  3-Methylbenzaldehyde => m-Methylbenzoate. 3-Methylbenzaldehyde + NADP+ + H2O <=> m-Methylbenzoate + NADPH + H+ (R05664, EC 1.2.1.28). Catalysed by benzaldehyde dehydrogenase (NAD): ABWK59_10475.
